Organism: Citrus clementina
Source: MapMan bin assignment (PLAZA 5.0)

Genes assigned to this bin (2):
- LOC18052731 (protein ULTRAPETALA 1)
- LOC18054185 (protein ULTRAPETALA 2)

MapMan bin: RNA biosynthesis > transcriptional regulation > transcription factor (ULT)
Identifier: 15.5.42
Parent bin: RNA biosynthesis > transcriptional regulation
